Polypeptide chain elongation in Allobranchiibius huperziae

Class: Protein biosynthesis. Proteins placed by automatic annotation (unreviewed entries).

Other members. Genes: efp (HNR15_001423, A0A853DIA0)
